# Protein modification > phosphorylation > CAMK protein kinase superfamily > SNF1-related SnRK1 kinase complex > regulatory subunit beta

Organism: Glycine max
Source: MapMan bin assignment (PLAZA 5.0)

Genes assigned to this bin (10):
LOC100785077, LOC100804752, LOC100777497, LOC100811585, LOC100786269, LOC102661902, LOC100801399, LOC100793165, LOC100789052, LOC100805688

Identifier: 18.4.5.1.2
Parent bin: Protein modification > phosphorylation > CAMK protein kinase superfamily > SNF1-related SnRK1 kinase complex
